A KEGG organism pathway
Organism: Piliocolobus tephrosceles (Ugandan red Colobus) (Eukaryotes > Animals > Mammals > Primates)
Genes are placed on KEGG's reference pathway by orthology. The organism may not use every step.

Genes:
EEF1A2 (111520500): elongation factor 1-alpha 2 [K03231]
111529633: LOW QUALITY PROTEIN: elongation factor 1-alpha 1 [K03231]
111531969: elongation factor 1-alpha 1 [K03231]
111534378: elongation factor 1-alpha 1-like isoform X1 [K03231]
EEF1A1 (111547448): elongation factor 1-alpha 1 [K03231]
SENP2 (111523137): sentrin-specific protease 2 isoform X1 [K03345; EC 3.4.22.68]
NMD3 (111550111): 60S ribosomal export protein NMD3 [K07562]
RAN (111522964): GTP-binding nuclear protein Ran [K07936]
111525290: GTP-binding nuclear protein Ran-like [K07936]
111545400: GTP-binding nuclear protein Ran-like [K07936]
TPR (111536922): nucleoprotein TPR [K09291]
UBE2I (111528900): SUMO-conjugating enzyme UBC9 [K10577]
113221709: ubiquitin-conjugating enzyme E2 I [K10577]
SUMO2 (111534333): small ubiquitin-related modifier 2 [K12160]
113224972: small ubiquitin-related modifier 2 [K12160]
111525057: E3 SUMO-protein ligase RanBP2 [K12172; EC 2.3.2.-]
DDX39B (111523937): spliceosome RNA helicase DDX39B [K12812; EC 5.6.2.7]
ACIN1 (111554763): apoptotic chromatin condensation inducer in the nucleus isoform X1 [K12875]
RBM8A (111531390): RNA-binding protein 8A isoform X1 [K12876]
MAGOH (111523571): protein mago nashi homolog [K12877]
MAGOHB (111528489): protein mago nashi homolog 2 [K12877]
111554542: protein mago nashi homolog 2-like [K12877]
THOC1 (111553616): THO complex subunit 1 isoform X1 [K12878]
THOC2 (111536044): THO complex subunit 2 isoform X1 [K12879]
THOC3 (111521614): THO complex subunit 3 [K12880]
ALYREF (111542290): THO complex subunit 4 [K12881]
NCBP1 (111536652): nuclear cap-binding protein subunit 1 isoform X1 [K12882]
NCBP2L (111536615): nuclear cap-binding protein subunit 2-like [K12883]
NCBP2 (111544326): nuclear cap-binding protein subunit 2 [K12883]
EIF4A3 (111542333): eukaryotic initiation factor 4A-III [K13025; EC 5.6.2.7]
PNN (111524451): pinin [K13114]
SNUPN (111529704): snurportin-1 isoform X1 [K13151]
SRRM1 (111547682): serine/arginine repetitive matrix protein 1 isoform X1 [K13171]
THOC5 (111525341): THO complex subunit 5 homolog [K13174]
THOC6 (111551747): THO complex subunit 6 homolog [K13175]
THOC7 (111533850): THO complex subunit 7 homolog isoform X1 [K13176]
SEC13 (111546928): protein SEC13 homolog isoform X1 [K14004]
NXF1 (111522301): nuclear RNA export factor 1 [K14284]
111530207: nuclear RNA export factor 2 isoform X1 [K14284]
NXF3 (111535980): nuclear RNA export factor 3 [K14284]
111535994: LOW QUALITY PROTEIN: nuclear RNA export factor 2-like [K14284]
NXT1 (111526253): NTF2-related export protein 1 [K14285]
NXT2 (111536668): NTF2-related export protein 2 isoform X1 [K14285]
XPOT (111551232): exportin-T [K14288]
XPO5 (111543079): exportin-5 isoform X1 [K14289]
XPO1 (111553452): exportin-1 [K14290]
PHAX (111529986): phosphorylated adapter RNA export protein [K14291]
KPNB1 (111537502): importin subunit beta-1 [K14293]
PYM1 (111541875): partner of Y14 and mago isoform X1 [K14294]
NUP50 (111548907): nuclear pore complex protein Nup50 [K14295]
NUP153 (111541126): nuclear pore complex protein Nup153 isoform X1 [K14296]
NUP98 (111540908): nuclear pore complex protein Nup98-Nup96 isoform X1 [K14297]
RAE1 (111555661): mRNA export factor [K14298]
SEH1L (111553512): nucleoporin SEH1 isoform X1 [K14299]
NUP133 (111526205): nuclear pore complex protein Nup133 [K14300]
NUP107 (111528619): nuclear pore complex protein Nup107 isoform X1 [K14301]
NUP37 (111523600): nucleoporin Nup37 isoform X1 [K14302]
NUP160 (111544879): nuclear pore complex protein Nup160 [K14303]
NUP85 (111542434): nuclear pore complex protein Nup85 isoform X1 [K14304]
NUP43 (111523644): nucleoporin Nup43 [K14305]
NUP62 (111520176): nuclear pore glycoprotein p62 [K14306]
111554361: nuclear pore glycoprotein p62 [K14306]
NUP58 (111524994): nucleoporin p58/p45 isoform X1 [K14307]
NUP54 (111549343): nucleoporin p54 [K14308]
NUP93 (111541275): nuclear pore complex protein Nup93 isoform X1 [K14309]
NUP205 (111524761): nuclear pore complex protein Nup205 [K14310]
NUP188 (111545862): nucleoporin NUP188 homolog isoform X2 [K14311]
NUP155 (111545509): nuclear pore complex protein Nup155 [K14312]
NUP35 (111542799): nucleoporin NUP35 [K14313]
NUP210 (111526777): nuclear pore membrane glycoprotein 210 isoform X1 [K14314]
NUP210L (111543940): nuclear pore membrane glycoprotein 210-like [K14314]
NDC1 (111523536): nucleoporin NDC1 isoform X1 [K14315]
POM121L2 (111525903): POM121-like protein 2 [K14316]
POM121C (111547059): nuclear envelope pore membrane protein POM 121C [K14316]
NUP214 (111545832): nuclear pore complex protein Nup214 isoform X1 [K14317]
NUP88 (111521254): nuclear pore complex protein Nup88 [K14318]
RANGAP1 (111548960): ran GTPase-activating protein 1 isoform X1 [K14319]
AAAS (111541934): aladin [K14320]
NUP42 (111545061): nucleoporin NUP42 isoform X1 [K14321]
CASC3 (111537455): protein CASC3 [K14323]
SAP18 (111525292): histone deacetylase complex subunit SAP18 [K14324]
RNPS1 (111524072): RNA-binding protein with serine-rich domain 1 isoform X1 [K14325]
111552121: RNA-binding protein with serine-rich domain 1-like [K14325]
UPF1 (111554292): regulator of nonsense transcripts 1 isoform X1 [K14326; EC 5.6.2.5, 5.6.2.3]
UPF2 (111549936): regulator of nonsense transcripts 2 [K14327]
UPF3B (111533574): regulator of nonsense transcripts 3B [K14328]
UPF3A (111546352): regulator of nonsense transcripts 3A isoform X1 [K14328]
KPNA5 (111547297): importin subunit alpha-6 isoform X1 [K15042]
KPNA6 (111547567): importin subunit alpha-7 isoform X1 [K15042]
KPNA7 (111526352): importin subunit alpha-8 [K15043]
111542497: importin subunit alpha-1 [K15043]
KPNA2 (111542522): importin subunit alpha-1 [K15043]
TNPO3 (111550224): transportin-3 [K15436]
CSE1L (111528602): exportin-2 [K18423]
XPO7 (111545669): exportin-7 isoform X1 [K18460]
111536158: ATP-dependent RNA helicase DDX19B isoform X1 [K18655; EC 5.6.2.7]
DDX19A (111541446): ATP-dependent RNA helicase DDX19A isoform X1 [K18655; EC 5.6.2.7]
GLE1 (111545809): nucleoporin GLE1 [K18723]
TNPO2 (111523881): transportin-2 isoform X1 [K18727]
TNPO1 (111539917): transportin-1 isoform X1 [K18752]
IPO8 (111540598): importin-8 isoform X1 [K18755]
IPO4 (111552858): importin-4 [K20221]
IPO5 (111546574): importin-5 [K20222]
IPO7 (111524620): importin-7 [K20223]
IPO9 (111522794): importin-9 [K20224]
TMEM33 (111550902): transmembrane protein 33 [K20724]
KPNA3 (111523022): importin subunit alpha-4/3 [K23583]
KPNA4 (111550094): importin subunit alpha-4/3 [K23583]
KPNA1 (111544234): importin subunit alpha-5 [K23940]
RANBP17 (111547212): ran-binding protein 17 [K24115]
AHCTF1 (111545198): protein ELYS [K25129]
IPO11 (111541667): importin-11 [K25201]
XPO4 (111525317): exportin-4 [K25203]
XPO6 (111526924): exportin-6 [K25204]

This pathway is Nucleocytoplasmic transport - Piliocolobus tephrosceles (Ugandan red Colobus).
KEGG pathway pteh03013
Class: Genetic Information Processing > Translation

The exchange of molecules between the nucleus and cytoplasm is mediated through nuclear pore complexes (NPCs) embedded in the nuclear envelope. The NPC is composed of highly conserved, distinct structural modules: the inner pore ring, the cytoplasmic and nuclear rings as well as the cytoplasmic filaments and the nuclear basket. Nuclear transport receptors (e.g. importins and exportins) mediate translocation of cargos through the NPC. Cargo proteins harbouring a nuclear export signal (NES) bind to exportins and Ran-GTP to form an export complex in the nucleoplasm. Nuclear export of bulk mRNA is provided by the non-karyopherin transport proteins TAP-p15 in a Ran-GTP-independent manner. Several EJC factors are known to function in mRNA export.
